Carotenoid biosynthesis - Georhizobium profundi
KEGG pathway abaw00906
Organism: Georhizobium profundi (Prokaryotes > Bacteria > Alphaproteobacteria > Georhizobium)
Genes are placed on KEGG's reference pathway by orthology. The organism may not use every step.
Class: Metabolism > Metabolism of terpenoids and polyketides

Lycopene biosynthesis, geranylgeranyl-PP => lycopene (module M00097, complete in this genome):
Step 1: Geranylgeranyl diphosphate => Prephytoene diphosphate. 2 Geranylgeranyl diphosphate <=> Diphosphate + Prephytoene diphosphate (R02065, EC 2.5.1.32). Catalysed by 15-cis-phytoene synthase: D5400_04865, D5400_13685.
Step 2: Prephytoene diphosphate => 15-cis-Phytoene. Prephytoene diphosphate <=> Diphosphate + 15-cis-Phytoene (R04218, EC 2.5.1.32). Catalysed by 15-cis-phytoene synthase: D5400_04865, D5400_13685.
Step 3: 15-cis-Phytoene => 15,9'-dicis-Phytofluene. Reaction R09653. No gene is listed for this step.
Step 4: 15,9'-dicis-Phytofluene => 9,15,9'-tricis-zeta-Carotene. Reaction R09654. No gene is listed for this step.
Step 5: 9,15,9'-tricis-zeta-Carotene => 9,9'-dicis-zeta-Carotene. Reaction R09655. No gene is listed for this step.
Step 6: 9,9'-dicis-zeta-Carotene => 7,9,9'-tricis-Neurosporene. Reaction R09656. No gene is listed for this step.
Step 7: 7,9,9'-tricis-Neurosporene => 7,9,7',9'-tetracis-Lycopene. Reaction R09658. No gene is listed for this step.
Step 8: 7,9,7',9'-tetracis-Lycopene => Lycopene. Reaction R07512. No gene is listed for this step.
Step 9: From the product of step 2: 15-cis-Phytoene => all-trans-Phytofluene. 15-cis-Phytoene + Acceptor <=> all-trans-Phytofluene + Reduced acceptor (R09692, EC 1.3.99.28, 1.3.99.29, 1.3.99.31). Catalysed by phytoene desaturase: crtI (D5400_04870).
Step 10: all-trans-Phytofluene => all-trans-zeta-Carotene. all-trans-Phytofluene + Acceptor <=> all-trans-zeta-Carotene + Reduced acceptor (R04787, EC 1.3.99.28, 1.3.99.29, 1.3.99.31). Catalysed by phytoene desaturase: crtI.
Step 11: all-trans-zeta-Carotene => all-trans-Neurosporene. all-trans-zeta-Carotene + Reduced acceptor + Oxygen <=> all-trans-Neurosporene + 2 H2O + Acceptor (R04798, EC 1.3.99.26, 1.3.99.28, 1.3.99.31). Catalysed by phytoene desaturase: crtI.
Step 12: all-trans-Neurosporene => Lycopene. all-trans-Neurosporene + Reduced acceptor + Oxygen <=> Lycopene + Acceptor + 2 H2O (R04800, EC 1.3.99.26, 1.3.99.31). Catalysed by phytoene desaturase: crtI.

Spirilloxanthin biosynthesis, bacteria, lycopene => spirilloxanthin (module M01039, complete in this genome):
Step 1: Lycopene => 1-Hydroxy-1,2-dihydrolycopene. Lycopene + H2O <=> 1-Hydroxy-1,2-dihydrolycopene (R07519, EC 4.2.1.131). Catalysed by carotenoid 1,2-hydratase: D5400_04855.
Step 2: 1-Hydroxy-1,2-dihydrolycopene => 3,4-Dehydrorhodopin. 1-Hydroxy-1,2-dihydrolycopene + Acceptor <=> 3,4-Dehydrorhodopin + Reduced acceptor (R07520, EC 1.3.99.27). Catalysed by 1-hydroxycarotenoid 3,4-desaturase: crtI (D5400_04850).
Step 3: 3,4-Dehydrorhodopin => Anhydrorhodovibrin. 3,4-Dehydrorhodopin + S-Adenosyl-L-methionine <=> Anhydrorhodovibrin + S-Adenosyl-L-homocysteine (R07521, EC 2.1.1.210). Catalysed by demethylspheroidene O-methyltransferase: D5400_04840.
Step 4: Anhydrorhodovibrin => Rhodovibrin. Anhydrorhodovibrin + H2O <=> Rhodovibrin (R07522, EC 4.2.1.131). Catalysed by carotenoid 1,2-hydratase: D5400_04855.
Step 5: Rhodovibrin <=> Hydroxyspirilloxanthin (R07523, EC 1.3.99.27). Catalysed by 1-hydroxycarotenoid 3,4-desaturase: crtI.
Step 6: Hydroxyspirilloxanthin => Spirilloxanthin. Hydroxyspirilloxanthin + S-Adenosyl-L-methionine <=> Spirilloxanthin + S-Adenosyl-L-homocysteine (R07524, EC 2.1.1.210). Catalysed by demethylspheroidene O-methyltransferase: D5400_04840.

Further reactions:
gamma-Carotene => 1'-Hydroxy-gamma-carotene. gamma-Carotene + H2O <=> 1'-Hydroxy-gamma-carotene (R07516, EC 4.2.1.131). Catalysed by carotenoid 1,2-hydratase: D5400_04855.
1'-Hydroxy-1',2'-dihydro-beta,psi-caroten-4'-one => Thiothece-474. 1'-Hydroxy-1',2'-dihydro-beta,psi-caroten-4'-one + S-Adenosyl-L-methionine <=> Thiothece-474 + S-Adenosyl-L-homocysteine (R12753, EC 2.1.1.210). Catalysed by demethylspheroidene O-methyltransferase: D5400_04840.
Prephytoene diphosphate => 15-cis-Phytoene. Prephytoene diphosphate <=> all-trans-Phytoene + Diphosphate (R07270, EC 2.5.1.32). Catalysed by 15-cis-phytoene synthase: D5400_04865, D5400_13685.
all-trans-Neurosporene => Chloroxanthin. all-trans-Neurosporene + H2O <=> Chloroxanthin (R07532, EC 4.2.1.131). Catalysed by carotenoid 1,2-hydratase: D5400_04855.
Chloroxanthin => 3,4-Dihydrospheroidene. Chloroxanthin + S-Adenosyl-L-methionine <=> 3,4-Dihydrospheroidene + S-Adenosyl-L-homocysteine (R07533, EC 2.1.1.210). Catalysed by demethylspheroidene O-methyltransferase: D5400_04840.
Chloroxanthin <=> Demethylspheroidene (R07534, EC 1.3.99.27). Catalysed by 1-hydroxycarotenoid 3,4-desaturase: crtI.
Demethylspheroidene => Spheroidene. Demethylspheroidene + S-Adenosyl-L-methionine <=> Spheroidene + S-Adenosyl-L-homocysteine (R07535, EC 2.1.1.210). Catalysed by demethylspheroidene O-methyltransferase: D5400_04840.
Spheroidene => Hydroxyspheroidene. Spheroidene + H2O <=> Hydroxyspheroidene (R07536, EC 4.2.1.131). Catalysed by carotenoid 1,2-hydratase: D5400_04855.
Spheroidenone => Hydroxyspheroidenone. Spheroidenone + H2O <=> Hydroxyspheroidenone (R07539, EC 4.2.1.131). Catalysed by carotenoid 1,2-hydratase: D5400_04855.
1-Hydroxy-1,2-dihydrolycopene => 3,4-Dihydroanhydrorhodovibrin. 1-Hydroxy-1,2-dihydrolycopene + S-Adenosyl-L-methionine <=> 3,4-Dihydroanhydrorhodovibrin + S-Adenosyl-L-homocysteine (R07527, EC 2.1.1.210). Catalysed by demethylspheroidene O-methyltransferase: D5400_04840.
3,4-Dihydroanhydrorhodovibrin => 3',4'-Dihydrorhodovibrin. 3,4-Dihydroanhydrorhodovibrin + H2O <=> 3',4'-Dihydrorhodovibrin (R07528, EC 4.2.1.131). Catalysed by carotenoid 1,2-hydratase: D5400_04855.
3',4'-Dihydrorhodovibrin => 3,4,3',4'-Tetrahydrospirilloxanthin. 3',4'-Dihydrorhodovibrin + S-Adenosyl-L-methionine <=> 3,4,3',4'-Tetrahydrospirilloxanthin + S-Adenosyl-L-homocysteine (R07529, EC 2.1.1.210). Catalysed by demethylspheroidene O-methyltransferase: D5400_04840.
Chlorobactene => Hydroxychlorobactene. Chlorobactene + H2O <=> Hydroxychlorobactene (R07543, EC 4.2.1.131). Catalysed by carotenoid 1,2-hydratase: D5400_04855.
1'-Hydroxy-gamma-carotene <=> 1'-Hydroxytorulene (R07517, EC 1.14.99.-). Catalysed by 1-hydroxycarotenoid 3,4-desaturase: crtI.

Modules complete in this genome:
Lycopene biosynthesis, geranylgeranyl-PP => lycopene (M00097)
Spirilloxanthin biosynthesis, bacteria, lycopene => spirilloxanthin (M01039)
